Pathway: Oxidative phosphorylation - Dermacentor silvarum
KEGG pathway dsv00190
Organism: Dermacentor silvarum (Eukaryotes > Animals > other Arthropods > Chelicerates)
The steps and any description are KEGG's general ones. This genome's genes are matched to them by orthology.
Class: Metabolism > Energy metabolism

[Reactions]
Succinate + Quinone => Fumarate + Hydroquinone. Quinone + Succinate <=> Hydroquinone + Fumarate (R02164, EC 1.3.5.1). Catalysed by succinate dehydrogenase (ubiquinone) flavoprotein subunit: SdhA (119450820); succinate dehydrogenase (ubiquinone) iron-sulfur subunit: 119449501; succinate dehydrogenase (ubiquinone) cytochrome b560 subunit: 119435706, 119456437; succinate dehydrogenase (ubiquinone) membrane anchor subunit: SdhD (119456140).
Ubiquinone + NADH + H+ => Ubiquinol + NAD+. Ubiquinone + NADH + H+ + 4 H+ <=> Ubiquinol + NAD+ + 4 H+ (R11945, EC 7.1.1.2). Catalysed by NADH-ubiquinone oxidoreductase chain 1: ND1 (23630423); NADH-ubiquinone oxidoreductase chain 2: ND2 (23630430); NADH-ubiquinone oxidoreductase chain 3: ND3 (23630422); NADH-ubiquinone oxidoreductase chain 4: ND4 (23630425); NADH-ubiquinone oxidoreductase chain 4L: ND4L (23630428); NADH-ubiquinone oxidoreductase chain 5: ND5 (23630426); NADH-ubiquinone oxidoreductase chain 6: ND6 (23630427); NADH dehydrogenase (ubiquinone) Fe-S protein 1: ND-75 (119464346); NADH dehydrogenase (ubiquinone) Fe-S protein 2: ND-49 (119455646); NADH dehydrogenase (ubiquinone) Fe-S protein 3: ND-30 (119466620); NADH dehydrogenase (ubiquinone) Fe-S protein 7: 119442539; NADH dehydrogenase (ubiquinone) Fe-S protein 8: ND-23 (119446140); NADH dehydrogenase (ubiquinone) flavoprotein 1: ND-51 (119465908); NADH dehydrogenase (ubiquinone) flavoprotein 2: ND-24 (119464339).
Ubiquinone + Succinate <=> Ubiquinol + Fumarate (R13223, EC 1.3.5.1). Catalysed by succinate dehydrogenase (ubiquinone) flavoprotein subunit: SdhA; succinate dehydrogenase (ubiquinone) iron-sulfur subunit: 119449501.

[Other genes on the map]
ND-18 (119442883): NADH dehydrogenase [ubiquinone] iron-sulfur protein 4, mitochondrial [K03937]
ND-15 (119466008): NADH dehydrogenase [ubiquinone] iron-sulfur protein 5-like [K03938]
ND-13A (119436206): NADH dehydrogenase [ubiquinone] iron-sulfur protein 6, mitochondrial-like [K03939]
ND-MWFE (119441837): NADH dehydrogenase [ubiquinone] 1 alpha subcomplex subunit 1-like [K03945]
ND-B8 (119442846): NADH dehydrogenase [ubiquinone] 1 alpha subcomplex subunit 2-like [K03946]
ND-MLRQ (119456405): cytochrome c oxidase subunit NDUFA4 [K03948]
ND-13B (119465924): NADH dehydrogenase [ubiquinone] 1 alpha subcomplex subunit 5 [K03949]
ND-B14 (119453315): NADH dehydrogenase [ubiquinone] 1 alpha subcomplex subunit 6 [K03950]
119433085: NADH dehydrogenase [ubiquinone] 1 alpha subcomplex subunit 7-like [K03951]
119457417: NADH dehydrogenase [ubiquinone] 1 alpha subcomplex subunit 7-like [K03951]
ND-19 (119455398): NADH dehydrogenase [ubiquinone] 1 alpha subcomplex subunit 8 isoform X1 [K03952]
ND-39 (119449329): NADH dehydrogenase [ubiquinone] 1 alpha subcomplex subunit 9, mitochondrial [K03953]
ND-42 (119442414): LOW QUALITY PROTEIN: NADH dehydrogenase [ubiquinone] 1 alpha subcomplex subunit 10, mitochondrial-like [K03954]
ND-ACP (119452927): acyl carrier protein, mitochondrial [K03955]
ND-B17.2 (119461316): probable NADH dehydrogenase [ubiquinone] 1 alpha subcomplex subunit 12 [K11352]
ND-B16.6 (119446225): NADH dehydrogenase [ubiquinone] 1 alpha subcomplex subunit 13 [K11353]
119465362: NADH dehydrogenase [ubiquinone] 1 beta subcomplex subunit 2, mitochondrial [K03958]
ND-B12 (119442908): NADH dehydrogenase [ubiquinone] 1 beta subcomplex subunit 3-like [K03959]
ND-B15 (119461876): NADH dehydrogenase [ubiquinone] 1 beta subcomplex subunit 4 [K03960]
ND-SGDH (119446544): LOW QUALITY PROTEIN: NADH dehydrogenase [ubiquinone] 1 beta subcomplex subunit 5, mitochondrial-like [K03961]
ND-B17 (119446069): uncharacterized protein LOC119446069 [K03962]
ND-B18 (119434137): NADH dehydrogenase [ubiquinone] 1 beta subcomplex subunit 7 [K03963]
ND-ASHI (119463349): NADH dehydrogenase [ubiquinone] 1 beta subcomplex subunit 8, mitochondrial [K03964]
ND-B22 (119433695): NADH dehydrogenase [ubiquinone] 1 beta subcomplex subunit 9 [K03965]
ND-PDSW (119453088): NADH dehydrogenase [ubiquinone] 1 beta subcomplex subunit 10 [K03966]
NP15.6 (119466524): NADH dehydrogenase [ubiquinone] 1 beta subcomplex subunit 11, mitochondrial [K11351]
ND-B14.5B (119449864): NADH dehydrogenase [ubiquinone] 1 subunit C2-like [K03968]
RFeSP (119464237): cytochrome b-c1 complex subunit Rieske, mitochondrial [K00411; EC 7.1.1.8]
CYTB (23630424): cytochrome b [K00412]
Cyt-c1 (119465865): cytochrome c1, heme protein, mitochondrial [K00413]
UQCR-C2 (119453435): cytochrome b-c1 complex subunit 2, mitochondrial-like [K00415]
119440942: cytochrome b-c1 complex subunit 6, mitochondrial [K00416]
119441314: cytochrome b-c1 complex subunit 6, mitochondrial [K00416]
119441493: cytochrome b-c1 complex subunit 6, mitochondrial [K00416]
119434164: cytochrome b-c1 complex subunit 7 [K00417]
UQCR-Q (119450229): cytochrome b-c1 complex subunit 8-like [K00418]
Cox10 (119453420): protoheme IX farnesyltransferase, mitochondrial [K02257; EC 2.5.1.141]
COX3 (23630421): cytochrome c oxidase subunit III [K02262]
COX1 (23630419): cytochrome c oxidase subunit I [K02256; EC 7.1.1.9]
COX2 (23630418): cytochrome c oxidase subunit II [K02261]
119436024: cytochrome c oxidase subunit 4 isoform 1, mitochondrial [K02263]
COX5A (119442636): cytochrome c oxidase subunit 5A, mitochondrial [K02264]
119431065: cytochrome c oxidase subunit 5B, mitochondrial [K02265]
119445911: cytochrome c oxidase subunit 6A2, mitochondrial [K02266]
119445912: cytochrome c oxidase subunit 6A2, mitochondrial [K02266]
COX6B (119453013): cytochrome c oxidase subunit 6B1 [K02267]
119464507: cytochrome c oxidase subunit 7A-related protein, mitochondrial-like isoform X1 [K02270]
Cox11 (119453780): cytochrome c oxidase assembly protein COX11, mitochondrial [K02258]
119461101: cytochrome c oxidase assembly protein COX15 homolog isoform X1 [K02259; EC 1.17.99.9]
119442944: cytochrome c [K08738]
119431887: ATP synthase subunit alpha, mitochondrial [K02132]
119464481: ATP synthase subunit alpha, mitochondrial [K02132]
ATPsynbeta (119441999): ATP synthase subunit beta, mitochondrial [K02133; EC 7.1.2.2]
ATPsyngamma (119431174): ATP synthase subunit gamma, mitochondrial [K02136]
ATPsyndelta (119433453): ATP synthase subunit delta, mitochondrial [K02134]
ATPsynO (119460567): ATP synthase subunit O, mitochondrial [K02137]
119461928: ATP synthase subunit O, mitochondrial [K02137]
ATP6 (23630420): ATP synthase F0 subunit 6 [K02126]
119442277: ATP synthase subunit b, mitochondrial-like [K02127]
ATPsynC (119455275): ATP synthase lipid-binding protein, mitochondrial [K02128]
ATPsynD (119453097): LOW QUALITY PROTEIN: ATP synthase subunit d, mitochondrial-like [K02138]
ATPsynE (119460690): ATP synthase subunit e, mitochondrial-like [K02129]
ATPsynF (119453603): putative ATP synthase subunit f, mitochondrial [K02130]
ATPsynG (119464088): ATP synthase subunit g, mitochondrial [K02140]
119455661: ATP synthase-coupling factor 6, mitochondrial isoform X2 [K02131]
119455928: LOW QUALITY PROTEIN: V-type proton ATPase catalytic subunit A-like [K02145; EC 7.1.2.2]
Vha55 (119460520): V-type proton ATPase subunit B [K02147]
Vha44 (119433615): V-type proton ATPase subunit C-like [K02148]
119458388: V-type proton ATPase subunit D isoform X1 [K02149]
119442617: V-type proton ATPase subunit E [K02150]
119442620: V-type proton ATPase subunit E [K02150]
Vha26 (119464361): V-type proton ATPase subunit E-like [K02150]
Vha14-1 (119455529): V-type proton ATPase subunit F-like [K02151]
Vha13 (119450914): V-type proton ATPase subunit G [K02152]
VhaSFD (119442246): V-type proton ATPase subunit H isoform X2 [K02144]
Vha100-1 (119455882): V-type proton ATPase 116 kDa subunit a 1 isoform X1 [K02154]
119449429: V-type proton ATPase 16 kDa proteolipid subunit c [K02155]
119453275: V-type proton ATPase 16 kDa proteolipid subunit c [K02155]
119453276: V-type proton ATPase 16 kDa proteolipid subunit c [K02155]
119433704: V-type proton ATPase 21 kDa proteolipid subunit c'' [K03661]
VhaAC39-1 (119433618): V-type proton ATPase subunit d 1 [K02146]
119458279: V-type proton ATPase subunit e 2-like [K02153]
125941255: V-type proton ATPase subunit e 1-like [K02153]
VhaAC45 (119462329): V-type proton ATPase subunit S1 [K03662]
119433357: phospholysine phosphohistidine inorganic pyrophosphate phosphatase [K11725; EC 3.6.1.1, 3.1.3.-]
Nurf-38 (119436778): uncharacterized protein LOC119436778 isoform X1 [K11726; EC 3.6.1.1]

[Modules complete in this genome]
NADH:ubiquinone oxidoreductase, mitochondria (M00142)
NADH dehydrogenase (ubiquinone) Fe-S protein/flavoprotein complex, mitochondria (M00143)
Succinate dehydrogenase (ubiquinone) (M00148)
Cytochrome bc1 complex respiratory unit (M00151)
V-type ATPase, eukaryotes (M00160)
